Metabolic network seed_Opt83332_1 of Mycobacterium tuberculosis (strain ATCC 25618 / H37Rv): one group of reactions.

- chorismate hydroxymutase (rxn01258): chorismate <=> isochorismate [cytoplasm]. Genes: peg.3217
- 2-Phospho-D-glycerate 2,3-phosphomutase (rxn01106): (2R)-2-phosphoglycerate <=> (2R)-3-phosphoglycerate [cytoplasm]. Genes: peg.489
- Maltose alpha-D-glucosylmutase (rxn01134): D-maltose <=> alpha,alpha-trehalose [cytoplasm]. Genes: peg.126
- UDP-D-galactopyranose furanomutase (rxn00358): UDP-alpha-D-galactofuranose <=> UDP-alpha-D-galactose [cytoplasm]. Genes: peg.3812
- Chorismate pyruvatemutase (rxn01256): chorismate => prephenate [cytoplasm]. Genes: peg.1887 or peg.949
- (R)-Methylmalonyl-CoA CoA-carbonylmutase (rxn00602): succinyl-CoA <=> (R)-methylmalonyl-CoA [cytoplasm]. Genes: peg.1495
- R05814 (rxn04052): Co-precorrin-8X <=> cob(II)yrinate [cytoplasm]. Genes: peg.2067
- D-mannose 6-phosphate 1,6-phosphomutase (rxn01329): alpha-D-mannose 1-phosphate <=> alpha-D-mannose 6-phosphate [cytoplasm]. Genes: peg.3260
- alpha-D-Glucose 1-phosphate 1,6-phosphomutase (rxn00704): D-glucose 6-phosphate <=> alpha-D-glucose 1-phosphate [cytoplasm]
- Precorrin 8X 11,12-methylmutase (rxn03512): Hydrogenobyrinate <=> H(+) + precorrin-8X [cytoplasm]. Genes: peg.2067
- D-Glucosamine 1-phosphate 1,6-phosphomutase (rxn01485): alpha-D-glucosamine 6-phosphate <=> alpha-D-glucosamine 1-phosphate [cytoplasm]. Genes: peg.3444
- (S)-4-Amino-5-oxopentanoate 4,5-aminomutase (rxn01629): (S)-4-amino-5-oxopentanoate <=> 5-aminolevulinate [cytoplasm]. Genes: peg.524

Group: Isomerases: intramolecular transferases (EC 5.4)
